Sucrose metabolism in Arabis alpina

Class: Glycan biosynthesis. Proteins placed by automatic annotation (unreviewed entries).

Other members. Genes: AALP_Aa6g194700 (A0A087GQB0), AALP_Aa2g150200 (A0A087HHK4), AALP_Aa1g105900 (A0A087HME6), AALP_Aa1g247500 (A0A087HQG0)
